Organism: Nocardioides cavernaquae. Proteins placed by automatic annotation (unreviewed entries).

Member: pyridoxal 5'-phosphate synthase (glutamine hydrolyzing) (EC 4.3.3.6). Genes: pdxS (D4739_05680, A0A3A5HCI1), pdxS (D4739_15050, A0A3A5HHP3)
  aldehydo-D-ribose 5-phosphate + D-glyceraldehyde 3-phosphate + L-glutamine = pyridoxal 5'-phosphate + L-glutamate + phosphate + 3 H2O + H(+) [RHEA:31507]
Member: pyridoxal 5'-phosphate synthase (glutamine hydrolyzing) (EC 4.3.3.6); glutaminase (EC 3.5.1.2). Genes: pdxT (D4739_15030, A0A3A5H9T7)
  aldehydo-D-ribose 5-phosphate + D-glyceraldehyde 3-phosphate + L-glutamine = pyridoxal 5'-phosphate + L-glutamate + phosphate + 3 H2O + H(+) [RHEA:31507]
  L-glutamine + H2O = L-glutamate + NH4(+) [RHEA:15889]

Pathway: pyridoxal 5'-phosphate biosynthesis (cofactor biosynthesis) in Nocardioides cavernaquae.
